Organism: Arachis ipaensis
Source: PlantRegMap
Method: promoter scan with the factor's binding motif, no further support

Genes with the motif in their promoter (313):
Araip.03SFR, Araip.06L93, Araip.06M22, Araip.08FP4, Araip.090I5, Araip.0D4EB, Araip.0F7E3, Araip.0HH5J, Araip.0J2TC, Araip.0UQ5V, Araip.0YD5V, Araip.1117E, Araip.12RRM, Araip.15TR9, Araip.1C20S, Araip.1D7HQ, Araip.1IH2T, Araip.1Q3SQ, Araip.1R1RN, Araip.1Z5RA, Araip.24T6U, Araip.24TNQ, Araip.254U2, Araip.25PGS, Araip.28VGU,
Araip.2955M, Araip.2F3TL, Araip.2UZ36, Araip.2Y7ZS, Araip.2Z76U, Araip.37HUA, Araip.37KVD, Araip.37LGT, Araip.3BP83, Araip.3CT26, Araip.3D37W, Araip.3F9DH, Araip.3FK0B, Araip.3PL9S, Araip.3U6MH, Araip.3W21Y, Araip.406J3, Araip.48ER9, Araip.4CZ22, Araip.4DM65, Araip.4I0IC, Araip.4U9WI, Araip.54C4F, Araip.55044, Araip.55G54,
Araip.57YF4, Araip.5A2BY, Araip.5AH4G, Araip.5E5YT, Araip.5LB7H, Araip.5VX8G, Araip.5YX35, Araip.6453M, Araip.6YD6V, Araip.70N1Z, Araip.72F4V, Araip.736UF, Araip.73U55, Araip.77TGS, Araip.79H77, Araip.7F4UY, Araip.7H31W, Araip.7JA5Q, Araip.7KZ68, Araip.7U0UJ, Araip.7UJ37, Araip.7UL7Q, Araip.81LC6, Araip.8C5FW, Araip.8E3V3,
Araip.8F3VH, Araip.8H7R5, Araip.8JA9Y, Araip.8K1LK, Araip.8MG4D, Araip.8N9UM, Araip.8V7ZQ, Araip.92L0C, Araip.94NYA, Araip.9C5SU, Araip.9G4LV, Araip.9N4U7, Araip.9U7K5, Araip.A30HP, Araip.A326N, Araip.A4HQS, Araip.A523G, Araip.AA42A, Araip.AFD6R, Araip.AG9R7, Araip.AJ99C, Araip.B1ZN3, Araip.B2GJZ, Araip.B3AHS, Araip.B5565,
Araip.B56B4, Araip.B8YA7, Araip.BCA9V, Araip.BDC4Y, Araip.BG5WL, Araip.BHV1A, Araip.BJ0UP, Araip.BP58N, Araip.BS8H7, Araip.BT3ZZ, Araip.BT6B4, Araip.BUW68, Araip.BV54W, Araip.C0K62, Araip.C0Y3A, Araip.C7CXI, Araip.C9F8X, Araip.C9J41, Araip.CD626, Araip.CG1I7, Araip.CP2BE, Araip.CSX4W, Araip.CV9I5, Araip.D1A27, Araip.D2TDV,
Araip.D3Y6T, Araip.D6I05, Araip.D6IXM, Araip.D837Q, Araip.DC7FR, Araip.DE8BE, Araip.DFU9Y, Araip.DW3Y4, Araip.DWF6Z, Araip.DY62Y, Araip.E0QIV, Araip.E0VCC, Araip.E4D1J, Araip.E6TMS, Araip.EJ22R, Araip.EY4XN, Araip.F02SJ, Araip.F75FF, Araip.F77E0, Araip.F77JF, Araip.FKF0I, Araip.FU667, Araip.G354H, Araip.G3NN0, Araip.G3R6I,
Araip.G4GLJ, Araip.G4PE5, Araip.G5Z1P, Araip.G9JL5, Araip.GI4T0, Araip.GQX1K, Araip.GRP0P, Araip.H0738, Araip.H9NKJ, Araip.HB16H, Araip.HDN92, Araip.HDW5H, Araip.HE71K, Araip.HF6E7, Araip.HN66U, Araip.HNS14, Araip.HQ9VR, Araip.HW1D0, Araip.HX7MP, Araip.I2QPU, Araip.I3TLX, Araip.I55SM, Araip.I6M9B, Araip.I87AY, Araip.IFZ9Y,
Araip.ILI3K, Araip.ITE41, Araip.JA75T, Araip.JE1Y1, Araip.JQE7B, Araip.JV5C1, Araip.JZM4N, Araip.K0K66, Araip.K0ZJI, Araip.K56L2, Araip.K57AF, Araip.K5CPZ, Araip.K7CHB, Araip.K7TP1, Araip.K9N8D, Araip.KBI5C, Araip.KH4WR, Araip.KTB5G, Araip.KWT1V, Araip.KY3XV, Araip.KY502, Araip.L0TFD, Araip.L3A4T, Araip.L9EZW, Araip.LAN0P,
Araip.LJH0Z, Araip.LM8R6, Araip.LY1EK, Araip.M1RTA, Araip.M5LYU, Araip.M9U34, Araip.MB9CM, Araip.MGE8C, Araip.MLX77, Araip.MYF07, Araip.N37QM, Araip.NJ5PC, Araip.NM39U, Araip.NYR45, Araip.P0MNF, Araip.P1TT9, Araip.P51AR, Araip.P68BZ, Araip.P7Y87, Araip.PAJ8C, Araip.PD9M5, Araip.PDZ35, Araip.PM1HR, Araip.PRT1U, Araip.PXN7U,
Araip.PY182, Araip.Q3Q4P, Araip.Q6C8U, Araip.Q9692, Araip.QE28C, Araip.QHV4Z, Araip.QKB7K, Araip.QNY9B, Araip.QQJ4V, Araip.QRJ2P, Araip.R14DN, Araip.R2Q4H, Araip.RBS2M, Araip.RLZ5T, Araip.RMF8P, Araip.RP0DZ, Araip.RPU1L, Araip.RQ84L, Araip.RW069, Araip.RZ7V8, Araip.S13N9, Araip.SB1US, Araip.SC81T, Araip.SH450, Araip.SK0HG,
Araip.SR3J8, Araip.SZB84, Araip.T11TI, Araip.T1TVM, Araip.T42NE, Araip.T8Y5K, Araip.TR7CC, Araip.TW95F, Araip.TYG09, Araip.U0213, Araip.U3DNP, Araip.U81XM, Araip.UJR3L, Araip.V3ZIE, Araip.V6SSZ, Araip.V7N0F, Araip.V8XXW, Araip.VA9E3, Araip.VAZ7A, Araip.VEU5Q, Araip.VRC3C, Araip.VT49U, Araip.VTG4C, Araip.W0IGR, Araip.W4ZBQ,
Araip.W5HJS, Araip.W83RE, Araip.WCG4F, Araip.WFE3U, Araip.WL58S, Araip.WS6ZM, Araip.WU1YN, Araip.X05NJ, Araip.X11II, Araip.X4529, Araip.X9FTP, Araip.XA1DG, Araip.XT1M1, Araip.Y1BF2, Araip.Y2FWP, Araip.Y69WY, Araip.Y6RT0, Araip.Y86IL, Araip.YD644, Araip.YDT39, Araip.YDV47, Araip.YF32I, Araip.YGJ1S, Araip.YM74H, Araip.YMT1Q,
Araip.YU6XV, Araip.Z2UT4, Araip.Z2W11, Araip.Z40JQ, Araip.Z4ATC, Araip.ZB615, Araip.ZI7LB, Araip.ZI89S, Araip.ZJ030, Araip.ZMN09, Araip.ZN2A5, Araip.ZZ1XQ, Araip.ZZ77A

Regulon: Araip.609WS targets
